pelargonidin conjugates biosynthesis

Organism: Miscanthus sinensis
Source: MsinensisCyc enzyme list, placed on PMN pathways by enzyme name (computationally predicted pathway/genome database)

Identifier: PWY-5139
Pathway class: Anthocyanin Biosynthesis
Part of: superpathway of anthocyanin biosynthesis (from pelargonidin 3-O-glucoside)
Linked pathways: pelargonidin-3,5-di-O-β-D-glucoside -> salvianin biosynthesis
Expected taxonomic range: Magnoliopsida
Expected taxonomic range: Magnoliopsida
References: PMID 10066805, 10845463, 12481098, 11905966, 751641, 680134

Summary (from the reference record of this pathway):
General background: Anthocyanins are produced in two distinguished sets of reactions, the first one (early-stage) leading to the first stable anthocyanidin, i.e. anthocyanidin-3-O-glucosides (anthocyanin biosynthesis) and the second one (late-stage) comprising further modification of those compounds such as glycosylation, acylation and methylation (this pathway). These late-stage reactions are concerned with fine adjustment for a variety of floral color which is diverse and less understood than the steps involved in the early-stage reactions [PMID 10066805] [PMID 10845463]. The decoration of pelargonidin (this pathway) is typical for a variety of plants such as Perilla frutescens, Verbena hybrida, Silene dioica [PMID 10066805] and Dahlia variabilis [PMID 12481098]. Many of the above mentioned plants are characterized by anthocyanins that are intermediately 5-O-glucosylated. About the pathway: All the modifications of the anthocyanidin-3-O-glucosides contribute to the stability of the anthocyanins and/or the refinement of the colors which appear in flowers and fruits. The 5-O-glucosylation of anthocyanidin-3-O-glucosides, catalyzed by the anthocyanin 5-O-glucosyltransferase (5-GT) does not significantly change the color of anthocyanins but is important for further modification of anthocyanin molecules [PMID 11905966] [PMID 10066805]. It has been discussed that these modifications increase the stability and color variation towards purple hues by inter- and intramolecular stacking of the anthocyanins with polyphenols. A significant contribution to intensification of color and color shift towards blue is accomplished by aromatic acylation with hydroxycinnamic acids of the anthocyanin molecules due to a bathochromic shift. The enzyme catalyzing this step, anthocyanin 3-O-glucoside-6"-O-acyltransferase has been characterized in Perilla frutescens [PMID 10845463]. The exact metabolic succession of aromatic acylation (C-ring 3-position, A-ring 5-position) of the anthocyanin glucosides (mono-, diglucoside) is not known and may depend on the species involved (compare salvianin biosynthesis and gentiodelphin biosynthesis). The other type of acylation that commonly contributes to furnish anthocyanins and many other secondary metabolites, i.e. aliphatic acylation, such as malonylation is thought to enhance pigment solubility in water, protect the anthocyanins from enzymatic degradation and facilitates the uptake of anthocyanins into vacuoles. The malonylation of anthocyanins, for instance catalyzed by the anthocyanidin 3-O-glucoside-6"-O-malonyltransferase [PMID 12481098] generally occurs under strict regiocontrol during the late stage of their biosynthesis. Other modifications of the anthocyanins involve further glycosylations catalyzed by anthocyanidin 3-O-glucoside-6"-O-rhamnosyltransferase and anthocyanidin 3-O-rutinoside-5-O-glucosyltransferase [PMID 751641]. Rhamnosylation appears to be a frequent step altering the structure of compounds and the nucleoside has been shown to be produced in plants, e.g. in red campion [PMID 680134].

Steps:
1. UDP-β-L-rhamnose + pelargonidin-3-O-β-D-glucoside => pelargonidin-3-O-rutinoside + UDP + H+ (EC 2.4.1.-; RXN-7830)
   no enzyme is linked to this step in the database
2. UDP-α-D-glucose + pelargonidin-3-O-rutinoside => pelargonidin-3-O-rutinoside-5-O-β-D-glucoside + UDP + H+ (EC 2.4.1.116; RXN-7832)
   no enzyme is linked to this step in the database
3. pelargonidin-3-O-β-D-glucoside + UDP-α-D-glucose => pelargonidin-3,5-di-O-β-D-glucoside + UDP (EC 2.4.1; RXN-7828)
   no enzyme is linked to this step in the database
4. pelargonidin-3-O-β-D-glucoside + malonyl-CoA => pelargonidin-3-O-(6-O-malonyl-β-D-glucoside) + coenzyme A (EC 2.3.1.171; RXN-7834)
   enzyme: pelargonidin 3-O-glucoside 6\"-O-malonyltransferase, encoded by MisinT126100, Misin10G021500, Misin09G025600
5. pelargonidin-3-O-β-D-glucoside + (E)-caffeoyl-CoA => pelargonidin 3-O-β-D-caffeoylglucoside + pelargonidin 3-O-β-D-caffeoylglucoside + coenzyme A (EC 2.3.1; RXN-7997)
   enzyme: pelargonidin 3-O-glucoside 6''-O-caffeoyltransferase, encoded by Misin11G229300, Misin11G161600, Misin19G038700
6. (E)-4-coumaroyl-CoA + pelargonidin-3-O-β-D-glucoside => pelargonidin 3-O-β-D-p-coumaroylglucoside + coenzyme A (EC 2.3.1.-; RXN-7998)
   enzyme: pelargonidin 3-O-glucoside 6''-O-p-coumaroyltransferase, encoded by Misin11G229300, Misin11G161600, Misin19G038700

Genes (6): MisinT126100, Misin10G021500, Misin09G025600, Misin11G229300, Misin11G161600, Misin19G038700
